Alanine and Aspartate Metabolism in Legionella longbeachae NSW150
Subsystem of EMBL GEMs Legionella longbeachae NSW150, a genome-scale metabolic model of Legionella longbeachae NSW150. It holds 8 reactions and 10 genes.
The model file names no subsystems; reactions are grouped by the subsystem or pathway that their identifiers have in BiGG, VMH, KEGG or MetaCyc, so a group may be only a fragment of its pathway.

- L-Alanine <=> D-Alanine in the cytosol. Alanine racemase (EC 5.1.1.1), encoded by alr [WP_012978899_1] or LLO_RS10985 [WP_012979258_1].
- 2-Oxoglutarate + L-Alanine <=> L-Glutamate + Pyruvate in the cytosol. L-alanine transaminase (EC 2.6.1.2), encoded by alaC [WP_003637031_1].
- 2-Oxoglutarate + L-Aspartate <=> L-Glutamate + Oxaloacetate in the cytosol. Aspartate transaminase (EC 2.6.1.1), encoded by LLO_RS06815 [WP_003631942_1] or LLO_RS16910 [WP_003634054_1].
- L-Asparagine + H2O => L-Aspartate + Ammonium in the periplasm. L-asparaginase (EC 3.5.1.38), encoded by ansA [WP_003633495_1].
- L-Asparagine + H2O => L-Aspartate + Ammonium in the cytosol. L-asparaginase (EC 3.5.1.38), encoded by ansA [WP_003633495_1] or LLO_RS12850 [WP_003635694_1].
- L-Aspartate + ATP + L-Glutamine + H2O => AMP + L-Asparagine + L-Glutamate + H+ + Diphosphate in the cytosol. Asparagine synthase (glutamine-hydrolysing) (EC 6.3.5.4), encoded by LLO_RS09590 [WP_003636929_1].
- L-Aspartate + ATP + Ammonium => AMP + L-Asparagine + H+ + Diphosphate in the cytosol. Asparagine synthetase (EC 6.3.1.1), encoded by asnA [WP_003632701_1].
- L-Aspartate + H2O + O2 => Hydrogen peroxide + Ammonium + Oxaloacetate in the cytosol. L-aspartate oxidase (EC 1.4.3.2), encoded by nadB [WP_003636679_1].